AMP biosynthesis via de novo pathway in Zootermopsis nevadensis

Class: Purine metabolism. Proteins placed by automatic annotation (unreviewed entries).

Sub-pathway: AMP from IMP
Step 1 of 2: adenylosuccinate synthase (EC 6.3.4.4). Genes: L798_15282 (A0A067QMR7)
  IMP + L-aspartate + GTP = N(6)-(1,2-dicarboxyethyl)-AMP + GDP + phosphate + 2 H(+) [RHEA:15753]
Step 2 of 2: adenylosuccinate lyase (EC 4.3.2.2). Genes: L798_15312 (A0A067QVV5)
  N(6)-(1,2-dicarboxyethyl)-AMP = fumarate + AMP [RHEA:16853]
  (2S)-2-[5-amino-1-(5-phospho-beta-D-ribosyl)imidazole-4-carboxamido]succinate = 5-amino-1-(5-phospho-beta-D-ribosyl)imidazole-4-carboxamide + fumarate [RHEA:23920]
